# Nucleotide metabolism > purines > catabolism > guanosine deaminase (GSDA)

Organism: Arabidopsis thaliana
Source: MapMan bin assignment (MapMan store resource 532)

Genes assigned to this bin (2):
- AT3G05300 (Cytidine/deoxycytidylate deaminase family protein)
- AT5G28050 (Cytidine/deoxycytidylate deaminase family protein)

Identifier: 6.1.5.2
Parent bin: Nucleotide metabolism > purines > catabolism
